# Purine metabolism - Shewanella algae
KEGG pathway salg00230
Organism: Shewanella algae (Prokaryotes > Bacteria > other Gammaproteobacteria > Shewanella)
Genes are placed on KEGG's reference pathway by orthology. The organism may not use every step.
Only part of this genome's gene assignments is listed here.
Class: Metabolism > Nucleotide metabolism

Adenine ribonucleotide degradation, AMP => Urate (module M00958, partly present):
1. AMP => IMP. Reaction R00181.
2. IMP => Inosine. IMP + H2O <=> Inosine + Orthophosphate (R01126, EC 3.1.3.5). Catalysed by 5'-nucleotidase / UDP-sugar diphosphatase: ushA (BS332_16595).
3. From the substrate of step 1: AMP => Adenosine. AMP + H2O <=> Adenosine + Orthophosphate (R00183, EC 3.1.3.5). Catalysed by 5'-nucleotidase / UDP-sugar diphosphatase: ushA.
4. Adenosine => Inosine. Adenosine + H2O <=> Inosine + Ammonia (R01560, EC 3.5.4.4). Catalysed by adenosine deaminase: BS332_07485; purine-nucleoside/S-methyl-5'-thioadenosine phosphorylase / adenosine deaminase: BS332_02385.
5. Inosine <=> Hypoxanthine. Inosine + Orthophosphate <=> Hypoxanthine + alpha-D-Ribose 1-phosphate (R01863, EC 2.4.2.1). Catalysed by purine-nucleoside phosphorylase: BS332_03835; purine-nucleoside/S-methyl-5'-thioadenosine phosphorylase / adenosine deaminase: BS332_02385.
6. Hypoxanthine => Xanthine. Reaction R01768 or R01769.
7. Xanthine => Urate. Reaction R02103 or R02107.

Guanine ribonucleotide degradation, GMP => Urate (module M00959, partly present):
1. GMP => Guanosine. GMP + H2O <=> Guanosine + Orthophosphate (R01227, EC 3.1.3.5). Catalysed by 5'-nucleotidase / UDP-sugar diphosphatase: ushA.
2. Guanosine <=> Guanine. Guanosine + Orthophosphate <=> Guanine + alpha-D-Ribose 1-phosphate (R02147, EC 2.4.2.1). Catalysed by purine-nucleoside phosphorylase: BS332_03835; purine-nucleoside/S-methyl-5'-thioadenosine phosphorylase / adenosine deaminase: BS332_02385.
3. Guanine => Xanthine. Reaction R01676.
4. Xanthine => Urate. Reaction R02103 or R02107.

Further reactions:
* 5'-Phosphoribosyl-N-formylglycinamide => 2-(Formamido)-N1-(5'-phosphoribosyl)acetamidine. ATP + 5'-Phosphoribosyl-N-formylglycinamide + L-Glutamine + H2O <=> ADP + Orthophosphate + 2-(Formamido)-N1-(5'-phosphoribosyl)acetamidine + L-Glutamate (R04463, EC 6.3.5.3). Catalysed by phosphoribosylformylglycinamidine synthase: BS332_15030.
* 2-(Formamido)-N1-(5'-phosphoribosyl)acetamidine => Aminoimidazole ribotide. ATP + 2-(Formamido)-N1-(5'-phosphoribosyl)acetamidine <=> ADP + Orthophosphate + Aminoimidazole ribotide (R04208, EC 6.3.3.1). Catalysed by phosphoribosylformylglycinamidine cyclo-ligase: BS332_19770.
* AMP <=> ADP. ATP + AMP <=> 2 ADP (R00127, EC 2.7.4.3). Catalysed by adenylate kinase: BS332_21090.
* Xanthosine 5'-phosphate => GMP. ATP + Xanthosine 5'-phosphate + Ammonia <=> AMP + Diphosphate + GMP (R01230, EC 6.3.5.2). Catalysed by GMP synthase (glutamine-hydrolysing): BS332_14890.
* Xanthosine 5'-phosphate => GMP. ATP + Xanthosine 5'-phosphate + L-Glutamine + H2O <=> AMP + Diphosphate + GMP + L-Glutamate (R01231, EC 6.3.5.2). Catalysed by GMP synthase (glutamine-hydrolysing): BS332_14890.
* D-Ribose 5-phosphate => 5-Phospho-alpha-D-ribose 1-diphosphate. ATP + D-Ribose 5-phosphate <=> AMP + 5-Phospho-alpha-D-ribose 1-diphosphate (R01049, EC 2.7.6.1). Catalysed by ribose-phosphate pyrophosphokinase: BS332_09415.
* Adenine <=> Deoxyadenosine. Deoxyadenosine + Orthophosphate <=> Adenine + 2-Deoxy-D-ribose 1-phosphate (R02557, EC 2.4.2.1). Catalysed by purine-nucleoside phosphorylase: BS332_03835.
* dAMP <=> dADP. ATP + dAMP <=> ADP + dADP (R01547, EC 2.7.4.3). Catalysed by adenylate kinase: BS332_21090.
* dAMP <=> Deoxyadenosine. dAMP + H2O <=> Deoxyadenosine + Orthophosphate (R02088, EC 3.1.3.5, 3.1.3.89). Catalysed by 5'-deoxynucleotidase: BS332_18230; 5'-nucleotidase / UDP-sugar diphosphatase: ushA.
* Deoxyadenosine => Deoxyinosine. Deoxyadenosine + H2O <=> Deoxyinosine + Ammonia (R02556, EC 3.5.4.4). Catalysed by adenosine deaminase: BS332_07485.
* Deoxyinosine <=> Hypoxanthine. Deoxyinosine + Orthophosphate <=> Hypoxanthine + 2-Deoxy-D-ribose 1-phosphate (R02748, EC 2.4.2.1). Catalysed by purine-nucleoside phosphorylase: BS332_03835.
* Inosine <=> IMP. ATP + Inosine <=> ADP + IMP (R01131, EC 2.7.1.73). Catalysed by inosine kinase: BS332_21080.
* Adenosine <=> Adenine. Adenosine + Orthophosphate <=> Adenine + alpha-D-Ribose 1-phosphate (R01561, EC 2.4.2.1). Catalysed by purine-nucleoside phosphorylase: BS332_03835; purine-nucleoside/S-methyl-5'-thioadenosine phosphorylase / adenosine deaminase: BS332_02385.
* Xanthosine 5'-phosphate => Xanthosine. Xanthosine 5'-phosphate + H2O <=> Xanthosine + Orthophosphate (R02719, EC 3.1.3.5). Catalysed by 5'-nucleotidase / UDP-sugar diphosphatase: ushA.
* Xanthosine <=> Xanthine. Xanthosine + Orthophosphate <=> Xanthine + alpha-D-Ribose 1-phosphate (R02297, EC 2.4.2.1). Catalysed by purine-nucleoside phosphorylase: BS332_03835.
* P1,P4-Bis(5'-adenosyl)tetraphosphate => ADP. P1,P4-Bis(5'-adenosyl)tetraphosphate + H2O <=> 2 ADP (R00125, EC 3.6.1.41). Catalysed by bis(5'-nucleosyl)-tetraphosphatase (symmetrical): BS332_02270.
* ATP => 3',5'-Cyclic AMP. ATP <=> 3',5'-Cyclic AMP + Diphosphate (R00089, EC 4.6.1.1). Catalysed by adenylate cyclase, class 1: BS332_05095.
* GMP <=> Guanosine. ATP + Guanosine <=> ADP + GMP (R01228, EC 2.7.1.73). Catalysed by inosine kinase: BS332_21080.
* dGMP <=> Deoxyguanosine. dGMP + H2O <=> Deoxyguanosine + Orthophosphate (R01968, EC 3.1.3.5, 3.1.3.89). Catalysed by 5'-deoxynucleotidase: BS332_18230; 5'-nucleotidase / UDP-sugar diphosphatase: ushA.
* Deoxyguanosine <=> Guanine. Deoxyguanosine + Orthophosphate <=> Guanine + 2-Deoxy-D-ribose 1-phosphate (R01969, EC 2.4.2.1). Catalysed by purine-nucleoside phosphorylase: BS332_03835.
* GTP => Guanosine 3'-diphosphate 5'-triphosphate. ATP + GTP <=> AMP + Guanosine 3'-diphosphate 5'-triphosphate (R00429, EC 2.7.6.5). Catalysed by GTP pyrophosphokinase: relA (BS332_00215).
* GTP => 3',5'-Cyclic GMP. GTP <=> 3',5'-Cyclic GMP + Diphosphate (R00434, EC 4.6.1.1). Catalysed by adenylate cyclase, class 1: BS332_05095.
* ITP => IDP. ITP + H2O <=> IDP + Orthophosphate (R00719, EC 3.6.1.73). Catalysed by inosine/xanthosine triphosphatase: BS332_11920.
* ADP-ribose => D-Ribose 5-phosphate. ADP-ribose + H2O <=> AMP + D-Ribose 5-phosphate (R01054, EC 3.6.1.13, 3.6.1.-). Catalysed by ADP-ribose diphosphatase: nudF (BS332_10440).
* Sulfate => Adenylyl sulfate. ATP + Sulfate <=> Diphosphate + Adenylyl sulfate (R00529, EC 2.7.7.4). Catalysed by sulfate adenylyltransferase subunit 2: BS332_11705.

Modules complete in this genome:
* PRPP biosynthesis, ribose-5P => PRPP (M00005)
